A KEGG organism pathway
Organism: Mangrovivirga cuniculi (Prokaryotes > Bacteria > Bacteroidota > Mangrovivirga)
Projected from a reference pathway through KEGG orthologs, so not all of it need apply to this organism.

Reactions
  di-trans,poly-cis-Undecaprenyl diphosphate => di-trans,poly-cis-Undecaprenyl phosphate. di-trans,poly-cis-Undecaprenyl diphosphate + H2O <=> di-trans,poly-cis-Undecaprenyl phosphate + Orthophosphate (R05627, EC 3.6.1.27). Catalysed by undecaprenyl-diphosphatase: DCC35_14515; undecaprenyl-diphosphatase: DCC35_15580.
  UDP-N-acetyl-D-glucosamine + di-trans,poly-cis-Undecaprenyl phosphate => N-Acetyl-alpha-D-glucosaminyl-diphospho-ditrans,octacis-undecaprenol. UDP-N-acetyl-D-glucosamine + di-trans,poly-cis-Undecaprenyl phosphate <=> N-Acetyl-alpha-D-glucosaminyl-diphospho-ditrans,octacis-undecaprenol + UMP (R12859, EC 2.7.8.33). Catalysed by UDP-GlcNAc:undecaprenyl-phosphate/decaprenyl-phosphate GlcNAc-1-phosphate transferase: DCC35_02990.

This pathway is Teichoic acid biosynthesis - Mangrovivirga cuniculi.
KEGG pathway fpf00552
Class: Metabolism > Glycan biosynthesis and metabolism

Teichoic acids (TAs) are a class of cell surface glycopolymers found in the cell wall of Gram-positive bacteria. They are anionic polymers consisting of glycerol phosphate (GroP) or ribitol phosphate (RboP) repeat units linked by phosphodiester bonds. There are two types of teichoic acids: wall teichoic acid (WTA), which is attached to peptidoglycan by a disaccharide linkage unit, and lipoteichoic acid (LTA), which is attached to the plasma membrane by the Glc-DAG anchor. The repat units of both WTA and LTA may further be modified by glycosyl residues and/or D-alanine esters, generating structural variations.
